1-deoxy-D-xylulose 5-phosphate biosynthesis in Helianthus annuus

Class: Metabolic intermediate biosynthesis. Proteins placed by automatic annotation (unreviewed entries).

Other members. Genes: DXS (HannXRQ_Chr16g0516321, A0A251RZU8), DXPS1 (HannXRQ_Chr16g0516331, A0A251S045), DXS2 (HannXRQ_Chr12g0368961, A0A251T274), DXPS3 (HannXRQ_Chr10g0303851, A0A251TLE1), DXS (HannXRQ_Chr03g0080121, A0A251V891)
